Clusters of the STRING functional association network
Organism: Escherichia coli O157:H7 str. EDL933

Mixed, incl. Helicase, and Suppression of phagosomal maturation: ymdA, Z1930, lhr, ynjH, yecR, yhjD, yhjE
Mixed, incl. DNA modification, and Helicase: Z0854, ybgA, phrB, Z1871, Z2060, Z2253, Z2254, Z2255, Z2256, Z2263, yhdJ, envR, Z5878, Z5879, Z5880, Z5881, Z5882, Z5885, Z5889, Z5890, Z5891, Z5892, yjhT-2, Z5894, Z5895, Z5896, Z5897, Z5898, Z5899, Z5900, Z5901, Z5902, hsdS, hsdM, hsdR
Mixed, incl. DNA modification, and Resolvase, N terminal domain: Z1871, Z2060, yhdJ, envR, Z5878, Z5879, Z5880, Z5881, Z5885, Z5889, Z5890, Z5892, yjhT-2, Z5894, Z5895, Z5896, Z5897, Z5898, Z5899, Z5900, Z5901, Z5902, hsdS, hsdM, hsdR
Mixed, incl. DEAD-like helicases superfamily, and HNH nucleases: Z5878, Z5879, Z5880, Z5881, Z5889, Z5890, Z5892, yjhT-2, Z5894, Z5895, Z5896, Z5897, Z5898, Z5899, Z5900, Z5901, Z5902, hsdS, hsdM, hsdR
Mixed, incl. Helicase superfamily c-terminal domain, and Arm DNA-binding domain: Z5878, Z5879, Z5880, Z5881, Z5889, Z5890, Z5894, Z5895, Z5896, Z5897, Z5898, Z5899, Z5900, Z5901, Z5902
Helicase superfamily c-terminal domain, and UvrD-like helicase C-terminal domain: Z5897, Z5898, Z5899, Z5900, Z5901, Z5902
Mixed, incl. Arm DNA-binding domain, and Transposase: Z5878, Z5879, Z5880, Z5881, Z5889, Z5890
DNA methylase, and Resolvase, N terminal domain: Z1871, Z2060, yhdJ, envR, Z5885
Mixed, incl. DDE_Tnp_1-associated, and DDE transposase sub-family: Z2253, Z2254, Z2255, Z2256, Z2263
Mixed, incl. TerD domain, and Response to tellurium ion: terW, Z1165, Z1166, Z1167, Z1168, Z1169, Z1170, terZ, terA, terB, terC, terD, terE, terF, terW_2, Z1604, Z1605, Z1606, Z1607, Z1608, Z1609, terZ_2, terA_2, terB_2, terC_2, terD_2, terE_2, terF_2, Z2378, Z2379, Z3101, antU, Z3104, Z3105, Z3106, Z3108, Z3109, Z3929, Z3931, Z3932, pphA-2, Z3934, Z3935, tra8_3, bamE, Z3938, Z6055, Z6056
Mixed, incl. TerD domain, and Response to tellurium ion: terW, Z1165, Z1166, Z1167, Z1168, Z1169, Z1170, terZ, terA, terB, terC, terD, terE, terF, terW_2, Z1604, Z1605, Z1606, Z1607, Z1608, Z1609, terZ_2, terA_2, terB_2, terC_2, terD_2, terE_2, terF_2, Z2378, Z2379, Z3101, antU, Z3104, Z3105, Z3106, Z3108, Z3109, Z6055, Z6056
Mixed, incl. TerD domain, and Response to tellurium ion: terW, Z1165, Z1166, Z1167, Z1168, Z1169, Z1170, terZ, terA, terB, terC, terD, terE, terF, terW_2, Z1604, Z1605, Z1606, Z1607, Z1608, Z1609, terZ_2, terA_2, terB_2, terC_2, terD_2, terE_2, terF_2, Z2378, Z2379, Z6055, Z6056
Mixed, incl. TerD domain, and Response to tellurium ion: terW, Z1165, Z1166, Z1167, Z1168, Z1169, Z1170, terZ, terA, terB, terC, terD, terE, terF, Z1605, Z1606, Z1607, Z1608, Z1609, terZ_2, terA_2, terB_2, terC_2, terD_2, terE_2, terF_2
Mixed, incl. Response to tellurium ion, and Innate Immune System: terW, Z1165, Z1166, Z1167, Z1168, Z1169, Z1170, terZ, terA, terB, terC, terD
Mixed, incl. Innate Immune System, and Lyase: Z1166, Z1167, Z1168, Z1169, Z1170
Response to tellurium ion: terZ, terA, terB, terC, terD
Mixed, incl. TerD domain, and C-C_Bond_Lyase of the TIM-Barrel fold: Z1605, Z1606, Z1607, Z1608, Z1609, terZ_2, terA_2, terB_2, terD_2, terE_2, terF_2
Mixed, incl. C-C_Bond_Lyase of the TIM-Barrel fold, and Innate Immune System: Z1605, Z1606, Z1607, Z1608, Z1609
Mixed, incl. Protein of unknown function (DUF1327), and Antimicrobial: Z3104, Z3105, Z3106, Z3108, Z3109
Mixed, incl. Antitermination protein, and Bacteriophage Lambda NinG protein: Z3929, Z3931, Z3932, pphA-2, Z3934, Z3935
Histidine metabolism: hisG, hisD, hisC, hisB, hisI
Mostly uncharacterized, incl. Putative prophage tail fibre C-terminus, and Actin binding: Z1466, Z1475, Z1476, Z1477, Z1478, Z1479, Z1480, Z1481, Z1482, Z1483, Z1484, Z1485, Z1486, Z1487, Z1488, Z1490, Z1491, Z1492, Z1493, Z1494, Z1495
Mostly uncharacterized, incl. Putative prophage tail fibre C-terminus, and Actin binding: Z1466, Z1475, Z1476, Z1477, Z1478, Z1479, Z1480, Z1481, Z1482, Z1483, Z1484, Z1485, Z1486, Z1487, Z1494, Z1495
Mixed, incl. Actin binding, and Domain of unknown function (DUF1983): Z1466, Z1477, Z1478, Z1479, Z1486, Z1487, Z1494, Z1495
Mixed, incl. DDE transposase sub-family, and IS66 Orf2 like protein: Z0365, tnpB, Z0367, Z1130, Z1131, Z1132, Z1158, Z1159, tnpB-2, Z1161, Z1162, tnpB-3, Z1597, Z1598, Z1599, Z1600, Z1601, Z1602, Z1925, Z1927, Z1928, Z1929, Z2072, Z2079, Z2080, Z2081, Z2124, Z2127, Z2130, Z3154, Z3155, Z3156, yhfR-2, Z4314, Z4315, tnpB-4, Z4317, Z4336, Z4337, tnpB-5, Z4340, Z5096, Z5097, Z5098, Z6012, Z6014, Z6015, Z6016
Mixed, incl. DDE transposase sub-family, and IS66 Orf2 like protein: Z0365, tnpB, Z0367, Z1130, Z1131, Z1132, Z1158, Z1159, tnpB-2, Z1161, Z1162, tnpB-3, Z1597, Z1598, Z1599, Z1600, Z1601, Z1602, Z2072, Z2079, Z2080, Z2081, Z2124, Z2127, Z2130, Z3154, Z3155, Z3156, Z4314, Z4315, tnpB-4, Z4317, Z4336, Z4337, tnpB-5, Z4340, Z5096, Z5097, Z5098
Mixed, incl. DDE transposase sub-family, and IS66 Orf2 like protein: Z0365, tnpB, Z0367, Z1158, Z1159, tnpB-2, Z1161, Z1162, tnpB-3, Z1597, Z1598, Z1599, Z1600, Z1601, Z1602, Z2072, Z2079, Z2080, Z2081, Z3154, Z3155, Z3156, Z4314, Z4315, tnpB-4, Z4317, Z4336, Z4337, tnpB-5, Z4340, Z5096, Z5097, Z5098
Mixed, incl. DDE transposase sub-family, and IS66 Orf2 like protein: Z0365, tnpB, Z0367, Z1158, Z1159, tnpB-2, Z1161, Z1162, tnpB-3, Z1597, Z1598, Z1599, Z1600, Z1601, Z1602, Z2072, Z2079, Z2080, Z2081, Z4314, Z4315, tnpB-4, Z4317, Z4336, Z4337, tnpB-5, Z4340
Mixed, incl. DDE transposase sub-family, and IS66 Orf2 like protein: Z1158, Z1159, tnpB-2, Z1161, Z1162, tnpB-3, Z1597, Z1601, Z1602, Z2072, Z2079, Z2080, Z2081, Z4314, Z4315, tnpB-4, Z4317, Z4336, Z4337, tnpB-5, Z4340
Mixed, incl. DDE transposase sub-family, and IS66 Orf2 like protein: Z1158, Z1162, tnpB-3, Z1597, Z1601, Z1602, Z2072, Z2079, Z2080, Z2081, Z4336, Z4337, tnpB-5, Z4340
Mixed, incl. DDE transposase sub-family, and IS66 Orf2 like protein: Z1158, Z1162, tnpB-3, Z1597, Z1601, Z1602
Mixed, incl. Alpha/beta hydrolase fold, and Transposase: Z1925, Z1927, Z1928, Z1929, yhfR-2
Mostly uncharacterized, incl. POTRA domain, and ParB-like nuclease domain: Z1559, Z1566, Z1567, Z1568, Z1569, Z1570, Z1571, Z1572, Z1637, Z1638, Z1639, Z1640, Z1643, Z1644, Z1646, Z1648, Z1664
Mostly uncharacterized, incl. POTRA domain, and ParB-like nuclease domain: Z1567, Z1568, Z1569, Z1572, Z1637, Z1638, Z1639, Z1640, Z1643, Z1644, Z1646
Mixed, incl. Domain of unknown function (DUF4222), and Helicase conserved C-terminal domain: Z1567, Z1568, Z1569, Z1572, Z1637
Chorismate metabolic process, and Novobiocin biosynthesis: aroL, aroG, aroA, aspC, aroH, aroC, pheA, tyrA, aroF, aroE, aroB, aroK, yhhY, tyrB
Chorismate biosynthetic process: aroL, aroA, aroC, aroE, aroB, aroK
Mostly uncharacterized, incl. Domain of unknown function (DUF927), and Protein of unknown function (DUF3987): Z0335, Z0336, Z0337, Z0338, Z0339, Z1121, Z1122, Z1123, Z1124, Z1125, Z1126, Z1127, Z1197, Z1560, Z1561, Z1562, Z1563, Z1564, Z1565, Z1636, Z1835, Z1839, Z1840, Z1841, Z1842, Z1843, Z1844, ssb-2, Z1846, Z3946, Z3947, Z4313
Mostly uncharacterized, incl. Domain of unknown function (DUF927), and Protein of unknown function (DUF3987): Z0335, Z0336, Z0337, Z0338, Z0339, Z1197, Z1560, Z1561, Z1562, Z1563, Z1564, Z1565, Z1636, Z1835, Z1839, Z1840, Z1841, Z1842, Z1843, Z1844, ssb-2, Z1846, Z3946, Z3947, Z4313
Mostly uncharacterized, incl. Domain of unknown function (DUF927), and DNA primase activity: Z0335, Z0336, Z0337, Z0338, Z0339, Z1197, Z1636, Z1835, Z1839, Z1840, Z1841, Z1842, Z1843, Z1844, ssb-2, Z1846, Z3946, Z3947, Z4313
